Organism: Tarenaya hassleriana
Source: PlantRegMap
Method: promoter motif matches that lie in conserved elements or pass the FunTFBS conservation filter

Targets with a functional binding site (FunTFBS) (15):
LOC104822586 LOC104803937 LOC104815387 LOC104827489 LOC104803866 LOC104810928 TRNAL-CAG LOC104827546 LOC104803864 LOC104799477 LOC104802547 LOC104824901 LOC104822412 LOC104827727 LOC104824214

Targets with a motif in a conserved element (68):
LOC104798885, LOC104799747, LOC104799807, LOC104801606, LOC104802283, LOC104802430, LOC104802911, LOC104803230, LOC104803233, LOC104803565, LOC104803584, LOC104803593, LOC104803640, LOC104803661, LOC104803704, LOC104803777, LOC104804107, LOC104804991, LOC104805104, LOC104806158, LOC104806523, LOC104806621, LOC104807135, LOC104807695, LOC104808637,
LOC104809853, LOC104809859, LOC104810458, LOC104811007, LOC104812265, LOC104812271, LOC104812311, LOC104813009, LOC104813418, LOC104814294, LOC104814469, LOC104815833, LOC104815929, LOC104816328, LOC104816477, LOC104817990, LOC104818946, LOC104819215, LOC104819516, LOC104819741, LOC104820646, LOC104820834, LOC104820841, LOC104821011, LOC104821404,
LOC104821490, LOC104822411, LOC104822734, LOC104822910, LOC104823387, LOC104823976, LOC104824875, LOC104825107, LOC104826236, LOC104826541, LOC104826624, LOC104826771, LOC104827150, LOC104827236, LOC104827486, TRNAL-UAA, TRNAM-CAU, TRNAR-ACG

Regulon: LOC104814135 targets
Product: myb family transcription factor EFM
